Predicted complex CHRNB4-RNF215-TIGD6
Organism: Homo sapiens
Complex Portal accession: CPX-19730

Components:
1. CHRNB4 (Neuronal acetylcholine receptor subunit beta-4, UniProt P30926)
2. TIGD6 (Tigger transposable element-derived protein 6, UniProt Q17RP2)
3. RNF215 (RING finger protein 215, UniProt Q9Y6U7)

hu.MAP: huMAP3_09541.1
Evidence: machine learning method evidence used in automatic assertion (ECO:0008004)